A KEGG organism pathway
Organism: Actinomyces urogenitalis (Prokaryotes > Bacteria > Actinomycetota > Actinomyces)
Genes are placed on KEGG's reference pathway by orthology. The organism may not use every step.
Only part of this genome's gene assignments is listed here.

[Reaction sequence 1]
1) L-Aspartate => 4-Phospho-L-aspartate. ATP + L-Aspartate <=> ADP + 4-Phospho-L-aspartate (R00480, EC 2.7.2.4). Catalysed by aspartate kinase: R3I39_02210.
2) 4-Phospho-L-aspartate => L-Aspartate 4-semialdehyde. L-Aspartate 4-semialdehyde + Orthophosphate + NADP+ <=> 4-Phospho-L-aspartate + NADPH + H+ (R02291, EC 1.2.1.11). Catalysed by aspartate-semialdehyde dehydrogenase: R3I39_02205.
3) L-Aspartate 4-semialdehyde => (2S,4S)-4-Hydroxy-2,3,4,5-tetrahydrodipicolinate. L-Aspartate 4-semialdehyde + Pyruvate <=> (2S,4S)-4-Hydroxy-2,3,4,5-tetrahydrodipicolinate + H2O (R10147, EC 4.3.3.7). Catalysed by 4-hydroxy-tetrahydrodipicolinate synthase: R3I39_04085, R3I39_06535, dapA (R3I39_09960).
4) (2S,4S)-4-Hydroxy-2,3,4,5-tetrahydrodipicolinate => 2,3,4,5-Tetrahydrodipicolinate. 2,3,4,5-Tetrahydrodipicolinate + NAD+ + H2O <=> (2S,4S)-4-Hydroxy-2,3,4,5-tetrahydrodipicolinate + NADH + H+ (R04198, EC 1.17.1.8). Catalysed by 4-hydroxy-tetrahydrodipicolinate reductase: dapB (R3I39_09970). Alternatively: 2,3,4,5-Tetrahydrodipicolinate + NADP+ + H2O <=> (2S,4S)-4-Hydroxy-2,3,4,5-tetrahydrodipicolinate + NADPH + H+ (R04199, EC 1.17.1.8). Catalysed by 4-hydroxy-tetrahydrodipicolinate reductase: dapB.
5) 2,3,4,5-Tetrahydrodipicolinate => L-2-Amino-6-oxoheptanedioate. L-2-Amino-6-oxoheptanedioate <=> 2,3,4,5-Tetrahydrodipicolinate + H2O (R04336). Non-enzymatic.
6) L-2-Amino-6-oxoheptanedioate <=> meso-2,6-Diaminoheptanedioate. meso-2,6-Diaminoheptanedioate + NADP+ + H2O <=> L-2-Amino-6-oxoheptanedioate + Ammonia + NADPH + H+ (R02755, EC 1.4.1.16). Catalysed by diaminopimelate dehydrogenase: R3I39_04100.
7) meso-2,6-Diaminoheptanedioate => L-Lysine. meso-2,6-Diaminoheptanedioate <=> L-Lysine + CO2 (R00451, EC 4.1.1.20). Catalysed by diaminopimelate decarboxylase: lysA (R3I39_05195).

[Reaction sequence 2 (genes listed for only part of it)]
1) L-Aspartate => 4-Phospho-L-aspartate. Reaction R00480 (R3I39_02210), as in step 1 of reaction sequence 1.
2) 4-Phospho-L-aspartate => L-Aspartate 4-semialdehyde. Reaction R02291 (R3I39_02205), as in step 2 of reaction sequence 1.
3) L-Aspartate 4-semialdehyde => (2S,4S)-4-Hydroxy-2,3,4,5-tetrahydrodipicolinate. Reaction R10147 (R3I39_04085, R3I39_06535, dapA), as in step 3 of reaction sequence 1.
4) (2S,4S)-4-Hydroxy-2,3,4,5-tetrahydrodipicolinate => 2,3,4,5-Tetrahydrodipicolinate. Reaction R04198 (dapB), as in step 4 of reaction sequence 1. Alternatively: Reaction R04199 (dapB), as in step 4 of reaction sequence 1.
5) 2,3,4,5-Tetrahydrodipicolinate => N-Succinyl-2-L-amino-6-oxoheptanedioate. Succinyl-CoA + 2,3,4,5-Tetrahydrodipicolinate + H2O <=> CoA + N-Succinyl-2-L-amino-6-oxoheptanedioate (R04365, EC 2.3.1.117). Catalysed by 2,3,4,5-tetrahydropyridine-2,6-dicarboxylate N-succinyltransferase: dapD (R3I39_04255).
6) N-Succinyl-2-L-amino-6-oxoheptanedioate <=> N-Succinyl-LL-2,6-diaminoheptanedioate. N-Succinyl-LL-2,6-diaminoheptanedioate + 2-Oxoglutarate <=> N-Succinyl-2-L-amino-6-oxoheptanedioate + L-Glutamate (R04475, EC 2.6.1.17). Catalysed by acetylornithine/N-succinyldiaminopimelate aminotransferase: R3I39_09580.
7) N-Succinyl-LL-2,6-diaminoheptanedioate => LL-2,6-Diaminoheptanedioate. Reaction R02734.
8) LL-2,6-Diaminoheptanedioate <=> meso-2,6-Diaminoheptanedioate (R02735, EC 5.1.1.7). Catalysed by diaminopimelate epimerase: R3I39_06985.
9) meso-2,6-Diaminoheptanedioate => L-Lysine. Reaction R00451 (lysA), as in step 7 of reaction sequence 1.

[Further reactions]
  2-Oxoadipate <=> L-2-Aminoadipate. L-2-Aminoadipate + 2-Oxoglutarate <=> 2-Oxoadipate + L-Glutamate (R01939, EC 2.6.1.39). Catalysed by 2-aminoadipate transaminase: R3I39_02640.
  meso-2,6-Diaminoheptanedioate => UDP-N-acetylmuramoyl-L-alanyl-gamma-D-glutamyl-meso-2,6-diaminopimelate. ATP + UDP-N-acetylmuramoyl-L-alanyl-D-glutamate + meso-2,6-Diaminoheptanedioate <=> ADP + Orthophosphate + UDP-N-acetylmuramoyl-L-alanyl-gamma-D-glutamyl-meso-2,6-diaminopimelate (R02788, EC 6.3.2.13). Catalysed by UDP-N-acetylmuramoyl-L-alanyl-D-glutamate--2,6-diaminopimelate ligase: R3I39_04300, R3I39_09895.
  UDP-N-acetylmuramoyl-L-alanyl-gamma-D-glutamyl-meso-2,6-diaminopimelate => UDP-N-acetylmuramoyl-L-alanyl-D-glutamyl-6-carboxy-L-lysyl-D-alanyl-D-alanine. ATP + UDP-N-acetylmuramoyl-L-alanyl-gamma-D-glutamyl-meso-2,6-diaminopimelate + D-Alanyl-D-alanine <=> ADP + Orthophosphate + UDP-N-acetylmuramoyl-L-alanyl-D-glutamyl-6-carboxy-L-lysyl-D-alanyl-D-alanine (R04617, EC 6.3.2.10). Catalysed by UDP-N-acetylmuramoyl-tripeptide--D-alanyl-D-alanine ligase: murF (R3I39_09890).
  L-Homoserine <=> L-Aspartate 4-semialdehyde. L-Homoserine + NAD+ <=> L-Aspartate 4-semialdehyde + NADH + H+ (R01773, EC 1.1.1.3). Catalysed by homoserine dehydrogenase: R3I39_05210.
  L-Homoserine <=> L-Aspartate 4-semialdehyde. L-Homoserine + NADP+ <=> L-Aspartate 4-semialdehyde + NADPH + H+ (R01775, EC 1.1.1.3). Catalysed by homoserine dehydrogenase: R3I39_05210.

Name of this pathway: Lysine biosynthesis - Actinomyces urogenitalis
KEGG pathway auo00300
Class: Metabolism > Amino acid metabolism

[Modules complete in this genome]
  Lysine biosynthesis, DAP dehydrogenase pathway, aspartate => lysine (M00526)
